Ascorbate and aldarate metabolism in Brucella haematophila
Subsystem of 419474.10 (emmamglass/ProbioticsAndWomensHealth), a genome-scale metabolic model of Brucella haematophila. It holds 9 reactions and 20 genes.
The model file names no subsystems; reactions are grouped by the subsystem or pathway that their identifiers have in BiGG, VMH, KEGG or MetaCyc, so a group may be only a fragment of its pathway.
Gene identifiers with a prefix, such as nou:Natoc_1323, appear to be sequence matches in KEGG and can belong to other species.

1. L-Arabinose:NAD+ 1-oxidoreductase (rxn15237_c), EC 1.1.1.46
   alpha-L-Arabinose + NAD <-> L-Arabinono-1,4-lactone + NADH + H+  (cytosol)
   Genes: nou:Natoc_1323

2. L-Arabinono-1,4-lactone lactonohydrolase (rxn01830_c), EC 3.1.1.15
   H2O + L-Arabinono-1,4-lactone <-> L-Arabinonate + H+  (cytosol)
   Genes: aak:AA2016_4941 or rlu:RLEG12_05880

3. D-Glucuronolactone:NAD+ oxidoreductase (rxn02122_c), EC 1.2.1.3
   Glucurone + 2 H2O + NAD <-> D-Glucarate + NADH + 3 H+  (cytosol)
   Genes: bxe:Bxe_A0172 or oan:Oant_3782 or ctt:CtCNB1_3907 or oan:Oant_1459 or tpro:Ga0080559_TMP4188 or oan:Oant_1286

4. L-Gulono-1,4-lactone lactonohydrolase (rxn32924_c), EC 3.1.1.17, 3.1.1.25
   L-Gulonolactone + H2O <-> Gulonate + H+  (cytosol)
   Genes: gba:J421_5396 or oan:Oant_3913 or mut:GVT53_12970

5. D-galactarate hydro-lyase (rxn32599_c), EC 4.2.1.42
   D-Mucic acid -> H2O + 5-Dehydro-4-deoxy-D-glucarate  (cytosol)
   Genes: sod:Sant_2144 or oan:Oant_3904

6. 5-Dehydro-4-deoxy-D-glucarate hydro-lyase (decarboxylating) (rxn01634_c), EC 4.2.1.41
   5-Dehydro-4-deoxy-D-glucarate + H+ -> 2,5-Dioxopentanoate + H2O + CO2  (cytosol)
   Genes: leb:G7066_00810 or och:CES85_3618

7. 5-Dehydro-4-deoxy-D-glucarate tartronate-semialdehyde-lyase (rxn01990_c), EC 4.1.2.20
   5-Dehydro-4-deoxy-D-glucarate <-> Pyruvate + Tartronate semialdehyde  (cytosol)
   Genes: pacr:FXN63_23820

8. rxn02346 (rxn02346_c), EC 4.1.2.20
   Pyruvate + Tartronate semialdehyde <-> 2-Dehydro-3-deoxy-D-glucarate  (cytosol)
   Genes: pacr:FXN63_23820

9. L-Galactose:Nad+ 1-Oxidoreductase (rxn07490_c), EC 1.1.1.122, 1.1.1.316
   L-Galactose + NAD <-> L-Galactono-1,4-lactone + NADH + H+  (cytosol)
   Genes: rad:CO657_00780 or och:CES85_0301 or neo:CYG48_17115

Genes: nou:Natoc_1323, leb:G7066_00810, och:CES85_3618, bxe:Bxe_A0172, oan:Oant_3782, ctt:CtCNB1_3907, oan:Oant_1459, tpro:Ga0080559_TMP4188, oan:Oant_1286, gba:J421_5396, oan:Oant_3913, mut:GVT53_12970, sod:Sant_2144, oan:Oant_3904, aak:AA2016_4941, rlu:RLEG12_05880, pacr:FXN63_23820, rad:CO657_00780, och:CES85_0301, neo:CYG48_17115